EMBL GEMs Mucinivorans hirudinis: Transport, extracellular
Organism: Mucinivorans hirudinis
29 reactions and 7 genes.
The model file names no subsystems; reactions are grouped by the subsystem or pathway that their identifiers have in BiGG, VMH, KEGG or MetaCyc, so a group may be only a fragment of its pathway.

reaction | equation | compartment | EC | gene rule | PMID
ABUTt2r: 4 aminobutyrate reversible transport in via proton symport | 4-Aminobutanoate [extracellular space] + H+ [extracellular space] <-> 4-Aminobutanoate [cytosol] + H+ [cytosol] | several | - | - | -
ACALDt: Acetaldehyde reversible transport | Acetaldehyde [extracellular space] <-> Acetaldehyde [cytosol] | several | - | none (spontaneous) | -
ACt2r: Acetate reversible transport via proton symport | Acetate [extracellular space] + H+ [extracellular space] <-> Acetate [cytosol] + H+ [cytosol] | several | - | - | -
ALAt2r: L alanine reversible transport via proton symport | L-Alanine [extracellular space] + H+ [extracellular space] <-> L-Alanine [cytosol] + H+ [cytosol] | several | - | WP_081848240.1 | -
ALAt4: Alanine-Sodium symporter | L-Alanine [extracellular space] + Sodium [extracellular space] -> L-Alanine [cytosol] + Sodium [cytosol] | several | - | WP_038655006.1 or WP_081848240.1 | -
ARAB_Dt: D arabinose reversible transport | D Arabinose [extracellular space] <-> D Arabinose [cytosol] | several | - | - | -
BUTt2r: Butyrate transport via proton symport, reversible | Butyrate (n-C4:0) [extracellular space] + H+ [extracellular space] <-> Butyrate (n-C4:0) [cytosol] + H+ [cytosol] | several | - | - | -
BZt: Benzoate transport (diffusion) | Benzoate [extracellular space] <-> Benzoate [cytosol] | several | - | none (spontaneous) | -
CHLt2: Choline transport via proton symport | Choline [extracellular space] + H+ [extracellular space] <-> Choline [cytosol] + H+ [cytosol] | several | - | - | -
CO2t: CO2 transporter via diffusion | CO2 [extracellular space] <-> CO2 [cytosol] | several | - | none (spontaneous) | -
DGSNt2: Deoxyguanosine transport in via proton symport | Deoxyguanosine [extracellular space] + H+ [extracellular space] -> Deoxyguanosine [cytosol] + H+ [cytosol] | several | - | - | -
ETHAt: Ethanolamine transport via diffusion  extracellular | Ethanolamine [extracellular space] <-> Ethanolamine [cytosol] | several | - | - | -
GAM6Pt: D glucosamine 6 phosphate reversible uniport | D-Glucosamine 6-phosphate [extracellular space] <-> D-Glucosamine 6-phosphate [cytosol] | several | - | - | -
GLCt2: D-glucose transport in via proton symport | D-Glucose [extracellular space] + H+ [extracellular space] -> D-Glucose [cytosol] + H+ [cytosol] | several | - | WP_038656303.1 | -
GLYALDt: Glyceraldehyde facilitated diffusion | D-Glyceraldehyde [extracellular space] <-> D-Glyceraldehyde [cytosol] | several | - | - | -
GLYCLTt2r: Glycolate transport via proton symport, reversible | Glycolate [extracellular space] + H+ [extracellular space] <-> Glycolate [cytosol] + H+ [cytosol] | several | - | - | -
GLYt2r: Glycine reversible transport via proton symport | Glycine [extracellular space] + H+ [extracellular space] <-> Glycine [cytosol] + H+ [cytosol] | several | - | WP_081848240.1 | -
H2Ot: H2O transport via diffusion | H2O [extracellular space] <-> H2O [cytosol] | several | - | none (spontaneous) | -
H2St | Hydrogen sulfide [extracellular space] <-> Hydrogen sulfide [cytosol] | several | - | none (spontaneous) | -
IDONt2r: L-idonate transport via proton symport, reversible | H+ [extracellular space] + L-Idonate [extracellular space] <-> H+ [cytosol] + L-Idonate [cytosol] | several | 3.6.3 | - | -
LCTSt: Lactose transport via proton symport | H+ [extracellular space] + Lactose [extracellular space] <-> H+ [cytosol] + Lactose [cytosol] | several | - | - | -
NAt3_1: Sodium proton antiporter  HNA is 11 | Sodium [cytosol] + H+ [extracellular space] -> H+ [cytosol] + Sodium [extracellular space] | several | - | WP_038654832.1 or WP_038655662.1 or WP_081848327.1 | -
NH4t: Ammonia reversible transport | Ammonium [extracellular space] <-> Ammonium [cytosol] | several | - | none (spontaneous) | -
O2t: O2 transport  diffusion | O2 [extracellular space] <-> O2 [cytosol] | several | - | none (spontaneous) | -
SERt4: L-serine via sodium symport | Sodium [extracellular space] + L-Serine [extracellular space] -> Sodium [cytosol] + L-Serine [cytosol] | several | - | WP_038655478.1 | -
SPMDt3: Spermidine transport out via proton antiport | Spermidine [cytosol] + H+ [extracellular space] -> H+ [cytosol] + Spermidine [extracellular space] | several | - | - | -
THRt4: L-threonine  via sodium symport | Sodium [extracellular space] + L-Threonine [extracellular space] -> Sodium [cytosol] + L-Threonine [cytosol] | several | - | WP_038655478.1 | -
ORNt2r: Orntithine reversible transport in via proton symport | H+ [extracellular space] + Ornithine [extracellular space] -> H+ [cytosol] + Ornithine [cytosol] | several | - | - | -
PTRCORNt7: Putrescine/ornithine antiporter | Ornithine [cytosol] + Putrescine [extracellular space] <-> Putrescine [cytosol] + Ornithine [extracellular space] | several | - | - | -